N(7)-methylguanine-tRNA biosynthesis in Marivibrio halodurans

Class: tRNA modification. Proteins placed by automatic annotation (unreviewed entries).

Member: tRNA (guanine(46)-N(7))-methyltransferase (EC 2.1.1.33). Genes: trmB (KAJ83_14460, A0A8J7S7F1)
  guanosine(46) in tRNA + S-adenosyl-L-methionine = N(7)-methylguanosine(46) in tRNA + S-adenosyl-L-homocysteine [RHEA:42708]
